23S rRNA modification in Kutzneria albida DSM 43870

Genome GCF_000525635.1 (Actinomycetota); 2 of 12 orthologous groups present.

- RlmN, 23S rRNA A2503 and tRNA A37 adenine C2-methylase RlmN (COG0820; EC 2.1.1.192): KALB_RS35810 (WP_025360489.1, 368 aa)
  (1) adenosine(2503) in 23S rRNA + 2 reduced [2Fe-2S]-[ferredoxin] + 2 S-adenosyl-L-methionine = 2-methyladenosine(2503) in 23S rRNA + 5'-deoxyadenosine + L-methionine + 2 oxidized [2Fe-2S]-[ferredoxin] + S-adenosyl-L-homocysteine. (2) adenosine(37) in tRNA + 2 reduced [2Fe-2S]-[ferredoxin] + 2 S-adenosyl-L-methionine = 2-methyladenosine(37) in tRNA + 5'-deoxyadenosine + L-methionine + 2 oxidized [2Fe-2S]-[ferredoxin] + S-adenosyl-L-homocysteine
- RluA, 23S rRNA- or tRNA-specific pseudouridine synthase RluA (COG0564; EC 5.4.99.28;EC 5.4.99.29): KALB_RS31145 (WP_025359594.1, 311 aa), KALB_RS34845 (WP_042222948.1, 294 aa)
  uridine(32) in tRNA = pseudouridine(32) in tRNA; uridine(746) in 23S rRNA = pseudouridine(746) in 23S rRNA
Not found in this genome: RlmE (COG0293), RlmF (COG3129), RlmH (COG1576), RlmJ (COG2961), RlmK (COG1092), RlmL (COG0116), RlmM (COG2933), RlhA (COG0826), MrnC (COG1939), YhaM (COG3481)
